A KEGG organism pathway
Organism: Corynebacterium mustelae (Prokaryotes > Bacteria > Actinomycetota > Corynebacterium)
Derived from the reference map by orthology, which does not show that the pathway is active here.

Genes:
* wecA (CMUST_06380): Decaprenyl-phosphate N-acetylglucosaminephosphotransferase [K02851; EC 2.7.8.33, 2.7.8.35]
* CMUST_12450: glycosyl transferase [K11936; EC 2.4.1.-]
* cysE (CMUST_12750): serine O-acetyltransferase [K00640; EC 2.3.1.30]
* CMUST_02395: Glycosyl transferase WecB/TagA/CpsF family [K13660; EC 2.4.1.-]

Name of this pathway: Exopolysaccharide biosynthesis - Corynebacterium mustelae
KEGG pathway cmv00543
Class: Metabolism > Glycan biosynthesis and metabolism

Extracellular polysaccharides or exopolysaccharides (EPS) are diverse macromolecules synthesized by microorganisms and secreted into the surrounding environment. Major parts of biofilms for bacterial communities are formed by exopolysaccharides, such as colonic acid, alginate, Psl polysaccharide, poly-N-acetyl-glucosamine and vibrio polysaccharide. Other examples of EPSs include amylovoran and stewartan in plant-pathogenic bacteria, as well as industrially used xanthan.
